Organism: Candidatus Scalindua japonica. Proteins placed by automatic annotation (unreviewed entries).

Sub-pathway: D-glyceraldehyde 3-phosphate and glycerone phosphate from D-glucose
Step 2 of 4: glucose-6-phosphate isomerase (EC 5.3.1.9). Genes: pgi (SCALIN_C17_0170, A0A286TZ38)
  alpha-D-glucose 6-phosphate = beta-D-fructose 6-phosphate [RHEA:11816]
Step 3 of 4: diphosphate--fructose-6-phosphate 1-phosphotransferase (EC 2.7.1.90). Genes: pfp (SCALIN_C14_0009, A0A286TXZ5)
  beta-D-fructose 6-phosphate + diphosphate = beta-D-fructose 1,6-bisphosphate + phosphate + H(+) [RHEA:13613]
Step 3 of 4: 6-phosphofructokinase (EC 2.7.1.11). Genes: pfkA (SCALIN_C47_0023, A0A286U4J7)
  beta-D-fructose 6-phosphate + ATP = beta-D-fructose 1,6-bisphosphate + ADP + H(+) [RHEA:16109]

Sub-pathway: D-glyceraldehyde 3-phosphate from glycerone phosphate
Step 1 of 1: triose-phosphate isomerase (EC 5.3.1.1). Genes: tpiA (SCALIN_C04_0135, A0A286TUS9)
  D-glyceraldehyde 3-phosphate = dihydroxyacetone phosphate [RHEA:18585]

Sub-pathway: pyruvate from D-glyceraldehyde 3-phosphate
Step 2 of 5: phosphoglycerate kinase (EC 2.7.2.3). Genes: SCALIN_C24_0008 (A0A286U027), pgk (SCALIN_C27_0090, A0A286U0Q2)
  (2R)-3-phosphoglycerate + ATP = (2R)-3-phospho-glyceroyl phosphate + ADP [RHEA:14801]
Step 3 of 5: phosphoglycerate mutase (2,3-diphosphoglycerate-dependent) (EC 5.4.2.11); phosphoglycerate mutase (2,3-diphosphoglycerate-independent) (EC 5.4.2.12). Genes: gpmI (SCALIN_C28_0253, A0A286U1X0)
  (2R)-2-phosphoglycerate = (2R)-3-phosphoglycerate [RHEA:15901]
Step 4 of 5: phosphopyruvate hydratase (EC 4.2.1.11). Genes: eno (SCALIN_C13_0031, A0A286TXB4)
  (2R)-2-phosphoglycerate = phosphoenolpyruvate + H2O [RHEA:10164]
Step 5 of 5: pyruvate kinase (EC 2.7.1.40). Genes: SCALIN_C47_0012 (A0A286U4R9)
  pyruvate + ATP = phosphoenolpyruvate + ADP + H(+) [RHEA:18157]

Pathway: glycolysis (carbohydrate degradation) in Candidatus Scalindua japonica.
